# EGF
Organism: Callithrix jacchus

Receptors in cell-cell communication lists:
AXL: listed by ConnectomeDB2025; inferred from the human pair; PMID 27775700
EGFR: listed by ConnectomeDB2025; inferred from the human pair; PMID 10348342, 10788520, 11228164, 12093292, 12297050, 12620237, 15620700, 16274239, 6289330, 9837959
ERBB2: listed by ConnectomeDB2025; inferred from the human pair; PMID 12093292
ERBB3: listed by ConnectomeDB2025; inferred from the human pair; PMID 12093292
ERBB4: listed by ConnectomeDB2025; inferred from the human pair; PMID 9305636
NRP1: listed by ConnectomeDB2025; inferred from the human pair; PMID 24556756